UDP-alpha-D-glucuronate biosynthesis in Pyrococcus abyssi GE5

Class: Nucleotide-sugar biosynthesis. Proteins placed by automatic annotation (unreviewed entries).

Sub-pathway: UDP-alpha-D-glucuronate from UDP-alpha-D-glucose
Step 1 of 1: UDP-glucose 6-dehydrogenase (EC 1.1.1.22). Genes: ugd (PAB0770, Q9UZI8)
  UDP-alpha-D-glucose + 2 NAD(+) + H2O = UDP-alpha-D-glucuronate + 2 NADH + 3 H(+) [RHEA:23596]
